Glycolate biosynthesis in Aeromonas cavernicola

Class: Organic acid metabolism. Proteins placed by automatic annotation (unreviewed entries).

Sub-pathway: glycolate from 2-phosphoglycolate
Step 1 of 1: phosphoglycolate phosphatase (EC 3.1.3.18). Genes: CUC53_12070 (A0A2H9U3C7)
  2-phosphoglycolate + H2O = glycolate + phosphate [RHEA:14369]
